Pathway: Cysteine and methionine metabolism - Parasteatoda tepidariorum (common house spider)
KEGG pathway ptep00270
Organism: Parasteatoda tepidariorum (common house spider) (Eukaryotes > Animals > other Arthropods > Chelicerates)
The steps and any description are KEGG's general ones. This genome's genes are matched to them by orthology.
Class: Metabolism > Amino acid metabolism

Cysteine and methionine are sulfur-containing amino acids. Cysteine is synthesized from serine through different pathways in different organism groups. In bacteria and plants, cysteine is converted from serine (via acetylserine) by transfer of hydrogen sulfide. In animals, methionine-derived homocysteine is used as sulfur source and its condensation product with serine (cystathionine) is converted to cysteine. Cysteine is metabolized to pyruvate in multiple routes. Methionine is an essential amino acid, which animals cannot synthesize. In bacteria and plants, methionine is synthesized from aspartate. S-Adenosylmethionine (SAM), synthesized from methionine and ATP, is a methyl group donor in many important transfer reactions including DNA methylation for regulation of gene expression. SAM may also be used to regenerate methionine in the methionine salvage pathway.

## Methionine salvage pathway (module M00034, complete in this genome)
Step 1: L-Methionine => S-Adenosyl-L-methionine. Orthophosphate + Diphosphate + S-Adenosyl-L-methionine <=> ATP + L-Methionine + H2O (R00177, EC 2.5.1.6). Catalysed by S-adenosylmethionine synthetase: 107443451, 107455432.
Step 2: S-Adenosyl-L-methionine => S-Adenosylmethioninamine. S-Adenosyl-L-methionine + H+ <=> S-Adenosylmethioninamine + CO2 (R00178, EC 4.1.1.50). Catalysed by S-adenosylmethionine decarboxylase: SamDC (107448901).
Step 3: S-Adenosylmethioninamine => 5'-Methylthioadenosine. S-Adenosylmethioninamine + Putrescine <=> 5'-Methylthioadenosine + Spermidine (R01920, EC 2.5.1.16). Catalysed by spermidine synthase: SpdS (107438032).
Step 4: 5'-Methylthioadenosine => 5-Methylthio-D-ribose. Reaction R01401. No gene is listed for this step.
Step 5: 5-Methylthio-D-ribose => S-Methyl-5-thio-D-ribose 1-phosphate. Reaction R04143. No gene is listed for this step.
* Alternative to steps 4-5: 5'-Methylthioadenosine => S-Methyl-5-thio-D-ribose 1-phosphate. 5'-Methylthioadenosine + Orthophosphate <=> Adenine + S-Methyl-5-thio-D-ribose 1-phosphate (R01402, EC 2.4.2.28). Catalysed by 5'-methylthioadenosine phosphorylase: Mtap (107446965).
Step 6: S-Methyl-5-thio-D-ribose 1-phosphate <=> S-Methyl-5-thio-D-ribulose 1-phosphate (R04420, EC 5.3.1.23). Catalysed by methylthioribose-1-phosphate isomerase: 107447125.
Step 7: S-Methyl-5-thio-D-ribulose 1-phosphate => 2,3-Diketo-5-methylthiopentyl-1-phosphate. S-Methyl-5-thio-D-ribulose 1-phosphate <=> 2,3-Diketo-5-methylthiopentyl-1-phosphate + H2O (R07392, EC 4.2.1.109). Catalysed by methylthioribulose-1-phosphate dehydratase: 107439006.
Step 8: 2,3-Diketo-5-methylthiopentyl-1-phosphate => 2-Hydroxy-3-keto-5-methylthiopentenyl-1-phosphate. Reaction R07393. No gene is listed for this step.
Step 9: 2-Hydroxy-3-keto-5-methylthiopentenyl-1-phosphate => 1,2-Dihydroxy-5-(methylthio)pent-1-en-3-one. Reaction R07394. No gene is listed for this step.
* Alternative to steps 8-9: 2,3-Diketo-5-methylthiopentyl-1-phosphate => 1,2-Dihydroxy-5-(methylthio)pent-1-en-3-one. 2,3-Diketo-5-methylthiopentyl-1-phosphate + H2O <=> 1,2-Dihydroxy-5-(methylthio)pent-1-en-3-one + Orthophosphate (R07395, EC 3.1.3.77). Catalysed by enolase-phosphatase E1: Enoph (107454864).
Step 10: 1,2-Dihydroxy-5-(methylthio)pent-1-en-3-one => 4-Methylthio-2-oxobutanoic acid. 1,2-Dihydroxy-5-(methylthio)pent-1-en-3-one + Oxygen <=> 4-Methylthio-2-oxobutanoic acid + Formate (R07364, EC 1.13.11.54). Catalysed by 1,2-dihydroxy-3-keto-5-methylthiopentene dioxygenase: 107451772, 107451773.
Step 11: 4-Methylthio-2-oxobutanoic acid => L-Methionine. 4-Methylthio-2-oxobutanoic acid + L-Glutamate <=> L-Methionine + 2-Oxoglutarate (R07396, EC 2.6.1.5). Catalysed by tyrosine aminotransferase: 107440345, Tat (107445588).

## Methionine degradation (module M00035, complete in this genome)
Step 1: L-Methionine => S-Adenosyl-L-methionine. Reaction R00177 (107443451, 107455432), as in step 1 of module M00034.
Step 2: S-Adenosyl-L-methionine => S-Adenosyl-L-homocysteine. S-Adenosyl-L-methionine + DNA cytosine <=> S-Adenosyl-L-homocysteine + 5-Methylcytosine in DNA (R04858, EC 2.1.1.37). Catalysed by DNA (cytosine-5)-methyltransferase 1: 107449723.
Step 3: S-Adenosyl-L-homocysteine => L-Homocysteine. S-Adenosyl-L-homocysteine + H2O <=> Adenosine + L-Homocysteine (R00192, EC 3.13.2.1). Catalysed by adenosylhomocysteinase: 107451281, Ahcy (107457145).
Step 4: L-Serine + L-Homocysteine => L-Cystathionine. L-Serine + L-Homocysteine <=> L-Cystathionine + H2O (R01290, EC 4.2.1.22). Catalysed by cystathionine beta-synthase: Cbs (107437916), 107437919.

## Further reactions
* L-Cystathionine => L-Homocysteine. L-Cystathionine + H2O <=> L-Homocysteine + Ammonia + Pyruvate (R01286, EC 4.4.1.13). Catalysed by kynurenine---oxoglutarate transaminase / cysteine-S-conjugate beta-lyase / glutamine---phenylpyruvate transaminase: Kyat (107438209).
* L-Cystathionine <=> L-Cysteine. L-Cystathionine + H2O <=> L-Cysteine + Ammonia + 2-Oxobutanoate (R01001, EC 4.4.1.1). Catalysed by cystathionine gamma-lyase: 107437845, 107443281.
* S-Adenosyl-L-methionine => S-Adenosyl-L-homocysteine. S-Adenosyl-L-methionine + Glycine <=> S-Adenosyl-L-homocysteine + Sarcosine (R00367, EC 2.1.1.20). Catalysed by glycine N-methyltransferase: Gnmt (107452716).
* S-Adenosylmethioninamine => 5'-Methylthioadenosine. S-Adenosylmethioninamine + Spermidine <=> 5'-Methylthioadenosine + Spermine (R02869, EC 2.5.1.22). Catalysed by spermine synthase: Sms (107447974).
* 1,2-Dihydroxy-5-(methylthio)pent-1-en-3-one => 3-(Methylthio)propanoate. 1,2-Dihydroxy-5-(methylthio)pent-1-en-3-one + Oxygen <=> 3-(Methylthio)propanoate + Formate + CO (R07363, EC 1.13.11.53). Catalysed by 1,2-dihydroxy-3-keto-5-methylthiopentene dioxygenase: 107451772, 107451773.
* L-Homocysteine => L-Methionine. Betaine + L-Homocysteine <=> N,N-Dimethylglycine + L-Methionine (R02821, EC 2.1.1.5). Catalysed by betaine-homocysteine S-methyltransferase: 107451377.
* L-Homocysteine => L-Methionine. S-Methyl-L-methionine + L-Homocysteine <=> 2 L-Methionine (R11063, EC 2.1.1.10). Catalysed by homocysteine S-methyltransferase: 107446768.
* 2-Oxobutanoate <=> (S)-2-Aminobutanoate. (S)-2-Aminobutanoate + 2-Oxoglutarate <=> 2-Oxobutanoate + L-Glutamate (R10991, EC 2.6.1.42). Catalysed by branched-chain amino acid aminotransferase: 107448791, Bcat (107450097).
* (S)-2-Aminobutanoate => gamma-L-Glutamyl-L-2-aminobutyrate. ATP + L-Glutamate + (S)-2-Aminobutanoate <=> ADP + Orthophosphate + gamma-L-Glutamyl-L-2-aminobutyrate (R10993, EC 6.3.2.2). Catalysed by glutamate---cysteine ligase catalytic subunit: Gclc (107436590); glutamate---cysteine ligase regulatory subunit: Gclm (107438541).
* gamma-L-Glutamyl-L-2-aminobutyrate => Ophthalmate. ATP + gamma-L-Glutamyl-L-2-aminobutyrate + Glycine <=> ADP + Orthophosphate + Ophthalmate (R10994, EC 6.3.2.3). Catalysed by glutathione synthase: 107442131.
* 2-Oxobutanoate <=> (S)-2-Aminobutanoate. L-Alanine + 2-Oxobutanoate <=> Pyruvate + (S)-2-Aminobutanoate (R10992, EC 2.6.1.44). Catalysed by alanine-glyoxylate transaminase / (R)-3-amino-2-methylpropionate-pyruvate transaminase: 107439021.
* L-Cysteine <=> Pyruvate. L-Cysteine + H2O <=> Hydrogen sulfide + Pyruvate + Ammonia (R00782, EC 4.4.1.1, 4.4.1.13). Catalysed by kynurenine---oxoglutarate transaminase / cysteine-S-conjugate beta-lyase / glutamine---phenylpyruvate transaminase: Kyat; cystathionine gamma-lyase: 107437845, 107443281.
* L-Cysteine => 3-Sulfino-L-alanine. L-Cysteine + Oxygen <=> 3-Sulfino-L-alanine (R00893, EC 1.13.11.20). Catalysed by cysteine dioxygenase: 107440186.
* 3-Sulfino-L-alanine => 3-Sulfinylpyruvate. 3-Sulfino-L-alanine + 2-Oxoglutarate <=> 3-Sulfinylpyruvate + L-Glutamate (R02619, EC 2.6.1.1). Catalysed by aspartate aminotransferase, cytoplasmic: Got1 (107448780), 107455531; aspartate aminotransferase, mitochondrial: Got2 (107442992).
* L-Cysteine <=> Mercaptopyruvate. L-Cysteine + 2-Oxoglutarate <=> Mercaptopyruvate + L-Glutamate (R00895, EC 2.6.1.3). Catalysed by cysteine transaminase: Cisd2 (107442921).
* L-Cysteine <=> Mercaptopyruvate. L-Cysteine + 2-Oxoglutarate <=> Mercaptopyruvate + Glutamate (R00896, EC 2.6.1.1). Catalysed by aspartate aminotransferase, cytoplasmic: Got1, 107455531; aspartate aminotransferase, mitochondrial: Got2.
* L-Cysteate <=> 3-Sulfopyruvate. L-Cysteate + 2-Oxoglutarate <=> 3-Sulfopyruvate + L-Glutamate (R02433, EC 2.6.1.1). Catalysed by aspartate aminotransferase, cytoplasmic: Got1, 107455531; aspartate aminotransferase, mitochondrial: Got2.
* L-Cystine => Thiocysteine. L-Cystine + H2O <=> Pyruvate + Ammonia + Thiocysteine (R02408, EC 4.4.1.1, 4.4.1.13). Catalysed by kynurenine---oxoglutarate transaminase / cysteine-S-conjugate beta-lyase / glutamine---phenylpyruvate transaminase: Kyat; cystathionine gamma-lyase: 107437845, 107443281.
* O-Phospho-L-serine <=> 3-Phosphonooxypyruvate. O-Phospho-L-serine + 2-Oxoglutarate <=> 3-Phosphonooxypyruvate + L-Glutamate (R04173, EC 2.6.1.52). Catalysed by phosphoserine aminotransferase: 107447972.
* 3-Phosphonooxypyruvate <=> 3-Phospho-D-glycerate. 3-Phospho-D-glycerate + NAD+ <=> 3-Phosphonooxypyruvate + NADH + H+ (R01513, EC 1.1.1.95). Catalysed by D-3-phosphoglycerate dehydrogenase / 2-oxoglutarate reductase: 107440966.
* (2R)-3-Sulfolactate <=> 3-Sulfopyruvate. (2R)-3-Sulfolactate + NAD+ <=> 3-Sulfopyruvate + NADH + H+ (R07136, EC 1.1.1.37). Catalysed by malate dehydrogenase: Mdh1 (107447971); malate dehydrogenase: Mdh2 (107454667).

## Compounds on the reference map, across all species
S-Adenosyl-L-methionine; S-Adenosyl-L-homocysteine; Pyruvate; L-Alanine; L-Aspartate; Glutathione; Sulfate; L-Serine; L-Methionine; Sulfite; L-Cysteine; 2-Oxobutanoate; L-Homocysteine; 5'-Methylthioadenosine; 3-Phospho-D-glycerate; L-Homoserine; Hydrogen sulfide; Methanethiol; L-Aspartate 4-semialdehyde; L-Cystine; L-Cysteate; 3-Sulfino-L-alanine; D-Cysteine; Mercaptopyruvate; O-Acetyl-L-serine; O-Phospho-L-serine; O-Acetyl-L-homoserine; O-Phospho-L-homoserine; O-Succinyl-L-homoserine; S-Adenosylmethioninamine; 4-Methylthio-2-oxobutanoic acid; 1-Aminocyclopropane-1-carboxylate; L-Homocystine; Thiocysteine; Dehydroalanine; L-Cystathionine; (S)-2-Aminobutanoate; L-Methionine S-oxide; 4-Phospho-L-aspartate; 5-Methylthio-D-ribose; N-Formylmethionine; 3-Phosphonooxypyruvate; S-Inosyl-L-homocysteine; S-Ribosyl-L-homocysteine; S-Methyl-5-thio-D-ribose 1-phosphate; S-Methyl-5-thio-D-ribulose 1-phosphate; Nicotianamine; Aminoacyl-L-methionine; S-Glutathionyl-L-cysteine; 3-Sulfinylpyruvate; 3-Sulfopyruvate; 3-Mercaptolactate; S-Sulfo-L-cysteine; Ethylene; 3-(Methylthio)propanoate; Sulfur dioxide; 1-Deoxy-D-xylulose 5-phosphate; HSO3-; (S)-3-Sulfolactate; (2R)-3-Sulfolactate; 1,2-Dihydroxy-5-(methylthio)pent-1-en-3-one; 2,3-Diketo-5-methylthiopentyl-1-phosphate; 2-Hydroxy-3-keto-5-methylthiopentenyl-1-phosphate; N-Acyl-L-homoserine lactone; 5'-S-Methyl-5'-thioinosine; gamma-L-Glutamyl-L-2-aminobutyrate; Ophthalmate; S-Methyl-1-thio-D-xylulose 5-phosphate

## Modules complete in this genome
* Methionine degradation (M00035)
* Methionine salvage pathway (M00034)
* Cysteine biosynthesis, homocysteine + serine => cysteine (M00338)

## Related pathways
* Glycolysis / Gluconeogenesis; Alanine, aspartate and glutamate metabolism; Glycine, serine and threonine metabolism; Valine, leucine and isoleucine biosynthesis; Taurine and hypotaurine metabolism; Glutathione metabolism; Pyruvate metabolism; Propanoate metabolism; Pantothenate and CoA biosynthesis; Terpenoid backbone biosynthesis; Sulfur metabolism
